LOC101494483 targets
Cicer arietinum, PlantRegMap

Product: transcription factor MYB80
Method: promoter motif matches that lie in conserved elements or pass the FunTFBS conservation filter

Targets with a functional binding site (FunTFBS) (29):
LOC101503680, LOC105852305, LOC101488640, LOC101507874, LOC101512608, LOC101495789, LOC101499474, LOC101512876, LOC101490972, LOC101508615, LOC101505787, LOC101513183, LOC101505046, LOC101513435, LOC101502175, LOC101513203, LOC101489661, LOC101513313, LOC101502299, LOC101490201, LOC101507544, LOC101492483, LOC101500464, LOC101496077, LOC101515745,
LOC101504873, LOC101497337, LOC101509276, LOC101515059

Targets with a motif in a conserved element (94):
LOC101513111, LOC101491016, LOC101488600, LOC105851353, LOC101495179, LOC101512400, LOC101501443, LOC101502316, LOC101496344, LOC101493553, LOC101510722, rbcL, LOC101499214, LOC101495490, LOC101498268, LOC101491391, TRNAD-GUC, LOC101504714, LOC101512807, LOC101491389, LOC101491885, LOC101508570, CYP73, LOC101509204, LOC101505350,
LOC101501045, LOC105852401, LOC101502372, LOC101489742, LOC101489310, LOC105851047, LOC101505353, LOC101490892, LOC101502999, LOC101490249, LOC101509341, LOC105853040, LOC101505528, LOC101501469, LOC101506826, LOC101510585, LOC101500076, LOC101513125, LOC101508190, LOC101493787, LOC101512741, LOC101507594, LOC101504031, LOC105853128, LOC105851841,
LOC101500492, LOC101494633, LOC101496593, LOC101510727, LOC101508848, LOC101511239, LOC101506391, LOC101503161, LOC101510513, TRNAG-GCC, LOC101504086, LOC101498840, LOC101506226, LOC101511822, LOC101488462, LOC105852274, LOC101512473, LOC101500723, LOC101504635, LOC101507019, LOC101496375, LOC101514507, LOC101509475, LOC101503486, LOC101493591,
LOC101493989, LOC101510818, LOC101490490, LOC101495742, LOC101496011, LOC105851719, LOC101495187, LOC101501855, LOC101501962, LOC101500230, LOC101514420, LOC101500864, LOC101498964, LOC101510653, LOC105851096, atpI, LOC101503511, LOC101511751, LOC101493904
